A KEGG organism pathway
Organism: Mycolicibacterium celeriflavum (Prokaryotes > Bacteria > Actinomycetota > Mycolicibacterium)
Projected from a reference pathway through KEGG orthologs, so not all of it need apply to this organism.
Only part of this genome's gene assignments is listed here.

## Genes
  pnp (MCEL_14200): polyribonucleotide nucleotidyltransferase [K00962; EC 2.7.7.8]
  ruvC (MCEL_12490): crossover junction endodeoxyribonuclease RuvC [K01159; EC 3.1.21.10]
  MCEL_31820: replicative DNA helicase [K02314; EC 5.6.2.3]
  dnaG (MCEL_02660): DNA primase [K02316; EC 2.7.7.101]
  MCEL_09820: DNA polymerase I [K02335; EC 2.7.7.7]
  dnaE1 (MCEL_10660): DNA-directed DNA polymerase [K02337; EC 2.7.7.7]
  dnaN (MCEL_32310): DNA polymerase III subunit beta [K02338; EC 2.7.7.7]
  MCEL_02140: hypothetical protein [K02340; EC 2.7.7.7]
  MCEL_36990: DNA polymerase III subunit delta' [K02341; EC 2.7.7.7]
  MCEL_04130: hypothetical protein [K02342; EC 2.7.7.7]
  MCEL_35390: DNA polymerase III subunit epsilon [K02342; EC 2.7.7.7]
  MCEL_35280: DNA polymerase III subunit gamma\/tau [K02343; EC 2.7.7.7]
  ruvB (MCEL_12470): Holliday junction ATP-dependent DNA helicase RuvB [K03551; EC 5.6.2.4]
  recA (MCEL_13720): recombination protein RecA [K03553]
  recX (MCEL_13710): regulatory protein [K03565]
  recD (MCEL_24040): RecBCD enzyme subunit RecD [K03581; EC 3.1.11.5]
  recB (MCEL_24030): RecBCD enzyme subunit RecB [K03582; EC 3.1.11.5]
  recC (MCEL_24020): RecBCD enzyme subunit RecC [K03583; EC 3.1.11.5]
  recO (MCEL_02580): DNA repair protein RecO (recombination protein O) [K03584]
  recF (MCEL_32330): DNA replication and repair protein RecF [K03629]
  recN (MCEL_09190): DNA repair protein RecN (Recombination protein N) [K03631]
  MCEL_38290: ATP-dependent DNA helicase RecQ [K03654; EC 5.6.2.4]
  recG (MCEL_16200): ATP-dependent DNA helicase RecG [K03655; EC 5.6.2.4]
  MCEL_19600: DNA helicase [K03657; EC 5.6.2.4]
  MCEL_19650: ATP-dependent DNA helicase [K03657; EC 5.6.2.4]
  pcrA (MCEL_42080): DNA helicase [K03657; EC 5.6.2.4]
  priA_2 (MCEL_11590): putative primosomal protein N' [K04066; EC 5.6.2.4]
  recR (MCEL_35340): recombination protein RecR [K06187]

Name of this pathway: Homologous recombination - Mycolicibacterium celeriflavum
KEGG pathway mcee03440
Class: Genetic Information Processing > Replication and repair
